Coenzyme A biosynthesis in Pyrobaculum neutrophilum V24Sta

Class: Cofactor biosynthesis. Proteins placed by automatic annotation (unreviewed entries).

Sub-pathway: CoA from (R)-pantothenate
Step 3 of 5: phosphopantothenoylcysteine decarboxylase (EC 4.1.1.36); phosphopantothenate--cysteine ligase (CTP) (EC 6.3.2.5). Genes: coaBC (Tneu_0238, B1YB60)
  N-[(R)-4-phosphopantothenoyl]-L-cysteine + H(+) = (R)-4'-phosphopantetheine + CO2 [RHEA:16793]
  (R)-4'-phosphopantothenate + L-cysteine + CTP = N-[(R)-4-phosphopantothenoyl]-L-cysteine + CMP + diphosphate + H(+) [RHEA:19397]
Step 4 of 5: pantetheine-phosphate adenylyltransferase (EC 2.7.7.3). Genes: coaD (Tneu_0098, B1YA82)
  (R)-4'-phosphopantetheine + ATP + H(+) = 3'-dephospho-CoA + diphosphate [RHEA:19801]

Not placed at a step:
Member: 4-phosphopantoate--beta-alanine ligase (EC 6.3.2.36). Genes: Tneu_0315 (B1YBD5)
  (R)-4-phosphopantoate + beta-alanine + ATP = (R)-4'-phosphopantothenate + AMP + diphosphate + H(+) [RHEA:27930]
Member: pantoate kinase (EC 2.7.1.169). Genes: Tneu_0312 (B1YBD2)
  (R)-pantoate + ATP = (R)-4-phosphopantoate + ADP + H(+) [RHEA:28246]
Member: 2-dehydropantoate 2-reductase (EC 1.1.1.169). Genes: Tneu_0313 (B1YBD3)
  (R)-pantoate + NAD(+) = 2-dehydropantoate + NADH + H(+) [RHEA:61292]
  (R)-pantoate + NADP(+) = 2-dehydropantoate + NADPH + H(+) [RHEA:16233]
